D-ribose degradation in Edaphobacillus lindanitolerans

Class: Carbohydrate metabolism. Proteins placed by automatic annotation (unreviewed entries).

Sub-pathway: D-ribose 5-phosphate from beta-D-ribopyranose
Step 2 of 2: ribokinase (EC 2.7.1.15). Genes: rbsK (SAMN05428946_0771, A0A1U7PKF5)
  D-ribose + ATP = D-ribose 5-phosphate + ADP + H(+) [RHEA:13697]
